Organism: Poecilia formosa. Proteins placed by automatic annotation (unreviewed entries).

Member: 2-methoxy-6-polyprenyl-1,4-benzoquinol methylase (EC 2.1.1.201). Genes: COQ5 (A0A087Y8Y1)
  a 2-methoxy-6-(all-trans-polyprenyl)benzene-1,4-diol + S-adenosyl-L-methionine = a 5-methoxy-2-methyl-3-(all-trans-polyprenyl)benzene-1,4-diol + S-adenosyl-L-homocysteine + H(+) [RHEA:28286]
Member: 3-demethylubiquinol 3-O-methyltransferase (EC 2.1.1.64); polyprenyldihydroxybenzoate methyltransferase (EC 2.1.1.114). Genes: COQ3 (A0A087YNB4)
  a 3-demethylubiquinol + S-adenosyl-L-methionine = a ubiquinol + S-adenosyl-L-homocysteine + H(+) [RHEA:44380]
  a 3-demethylubiquinone + S-adenosyl-L-methionine = a ubiquinone + S-adenosyl-L-homocysteine [RHEA:81215]
  a 3,4-dihydroxy-5-(all-trans-polyprenyl)benzoate + S-adenosyl-L-methionine = a 4-hydroxy-3-methoxy-5-(all-trans-polyprenyl)benzoate + S-adenosyl-L-homocysteine + H(+) [RHEA:44452]
Member: 4-hydroxybenzoate polyprenyltransferase (EC 2.5.1.39). Genes: COQ2 (A0A087XQ51)
  an all-trans-polyprenyl diphosphate + 4-hydroxybenzoate = a 4-hydroxy-3-(all-trans-polyprenyl)benzoate + diphosphate [RHEA:44504]
  all-trans-decaprenyl diphosphate + 4-hydroxybenzoate = 4-hydroxy-3-(all-trans-decaprenyl)benzoate + diphosphate [RHEA:44564]
  all-trans-nonaprenyl diphosphate + 4-hydroxybenzoate = 4-hydroxy-3-(all-trans-nonaprenyl)benzoate + diphosphate [RHEA:17709]
Member: 4-hydroxybenzoate polyprenyltransferase (EC 2.5.1.39). Genes: ENSPFOG00000015719.1 (A0A087YCL7)
  all-trans-decaprenyl diphosphate + 4-hydroxybenzoate = 4-hydroxy-3-(all-trans-decaprenyl)benzoate + diphosphate [RHEA:44564]
  menadiol + (2E,6E,10E)-geranylgeranyl diphosphate = menaquinol-4 + diphosphate [RHEA:74083]
Member: 3-demethoxyubiquinol 3-hydroxylase (EC 1.14.99.60). Genes: COQ7 (A0A087XVU4)
  a 5-methoxy-2-methyl-3-(all-trans-polyprenyl)benzene-1,4-diol + AH2 + O2 = a 3-demethylubiquinol + A + H2O [RHEA:50908]
Member: 4-hydroxy-3-methoxy-5-polyprenylbenzoate decarboxylase (EC 4.1.1.130). Genes: COQ4 (A0A087YPL2)
  a 4-hydroxy-3-methoxy-5-(all-trans-polyprenyl)benzoate + H(+) = a 2-methoxy-6-(all-trans-polyprenyl)phenol + CO2 [RHEA:81179]
Member: 2-methoxy-6-polyprenylphenol 4-hydroxylase (EC 1.14.15.46); 4-hydroxy-3-polyprenylbenzoate 5-hydroxylase (EC 1.14.15.45). Genes: COQ6 (A0A087YDN3)
  a 2-methoxy-6-(all-trans-polyprenyl)phenol + 2 reduced [2Fe-2S]-[ferredoxin] + O2 + 2 H(+) = a 2-methoxy-6-(all-trans-polyprenyl)benzene-1,4-diol + 2 oxidized [2Fe-2S]-[ferredoxin] + H2O [RHEA:81183]
  a 4-hydroxy-3-(all-trans-polyprenyl)benzoate + 2 reduced [2Fe-2S]-[ferredoxin] + O2 + 2 H(+) = a 3,4-dihydroxy-5-(all-trans-polyprenyl)benzoate + 2 oxidized [2Fe-2S]-[ferredoxin] + H2O [RHEA:81195]
Other members. Genes: ENSPFOG00000003573.2 (A0A087XCL5), COQ8A (A0A087XZG2)

Pathway: ubiquinone biosynthesis (cofactor biosynthesis) in Poecilia formosa.
